EMBL GEMs Bacillus manliponensis JCM 15802: Transport, Inner Membrane
Organism: Bacillus manliponensis JCM 15802
115 reactions and 47 genes.
The model file names no subsystems; reactions are grouped by the subsystem or pathway that their identifiers have in BiGG, VMH, KEGG or MetaCyc, so a group may be only a fragment of its pathway.

1. 1,2 diacylglycerol transport via flipping (periplasm to cytoplasm, n-C14:0)
   1,2-Diacyl-sn-glycerol (ditetradecanoyl, n-C14:0) [periplasm] → 1,2-Diacyl-sn-glycerol (ditetradecanoyl, n-C14:0) [cytosol]

2. 1,2 diacylglycerol transport via flipping (periplasm to cytoplasm, n-C18:0)
   1,2-Diacyl-sn-glycerol (dioctadecanoyl, n-C18:0) [periplasm] → 1,2-Diacyl-sn-glycerol (dioctadecanoyl, n-C18:0) [cytosol]

3. 1,2 diacylglycerol transport via flipping (periplasm to cytoplasm, n-C18:1)
   1,2-Diacyl-sn-glycerol (dioctadec-11-enoyl, n-C18:1) [periplasm] → 1,2-Diacyl-sn-glycerol (dioctadec-11-enoyl, n-C18:1) [cytosol]

4. 2-Acyl-sn-glycero-3-phosphatidate (n-C12:0) transporter via facilitated diffusion (periplasm)
   2-dodecanoyl-sn-glycerol 3-phosphate [periplasm] → 2-dodecanoyl-sn-glycerol 3-phosphate [cytosol]

5. 2-Acyl-sn-glycero-3-phosphatidate (n-C14:1) transporter via facilitated diffusion (periplasm)
   2-tetradec-7-enoyl-sn-glycerol 3-phosphate [periplasm] → 2-tetradec-7-enoyl-sn-glycerol 3-phosphate [cytosol]

6. 2-Acyl-sn-glycero-3-phosphatidate (n-C16:1) transporter via facilitated diffusion (periplasm)
   2-hexadec-9-enoyl-sn-glycerol 3-phosphate [periplasm] → 2-hexadec-9-enoyl-sn-glycerol 3-phosphate [cytosol]

7. 2-Acyl-sn-glycero-3-phosphoethanolamine (n-C12:0) transporter via facilitated diffusion (periplasm)
   2-Acyl-sn-glycero-3-phosphoethanolamine (n-C12:0) [periplasm] → 2-Acyl-sn-glycero-3-phosphoethanolamine (n-C12:0) [cytosol]

8. 2-Acyl-sn-glycero-3-phosphoethanolamine (n-C14:0) transporter via facilitated diffusion (periplasm)
   2-Acyl-sn-glycero-3-phosphoethanolamine (n-C14:0) [periplasm] → 2-Acyl-sn-glycero-3-phosphoethanolamine (n-C14:0) [cytosol]

9. 2-Acyl-sn-glycero-3-phosphoethanolamine (n-C14:1) transporter via facilitated diffusion (periplasm)
   2-Acyl-sn-glycero-3-phosphoethanolamine (n-C14:1) [periplasm] → 2-Acyl-sn-glycero-3-phosphoethanolamine (n-C14:1) [cytosol]

10. 2-Acyl-sn-glycero-3-phosphoethanolamine (n-C16:0) transporter via facilitated diffusion (periplasm)
   2-Acyl-sn-glycero-3-phosphoethanolamine (n-C16:0) [periplasm] → 2-Acyl-sn-glycero-3-phosphoethanolamine (n-C16:0) [cytosol]

11. 2-Acyl-sn-glycero-3-phosphoethanolamine (n-C16:1) transporter via facilitated diffusion (periplasm)
   2-Acyl-sn-glycero-3-phosphoethanolamine (n-C16:1) [periplasm] → 2-Acyl-sn-glycero-3-phosphoethanolamine (n-C16:1) [cytosol]

12. 2-Acyl-sn-glycero-3-phosphoethanolamine (n-C18:0) transporter via facilitated diffusion (periplasm)
   2-Acyl-sn-glycero-3-phosphoethanolamine (n-C18:0) [periplasm] → 2-Acyl-sn-glycero-3-phosphoethanolamine (n-C18:0) [cytosol]

13. 2-Acyl-sn-glycero-3-phosphoethanolamine (n-C18:1) transporter via facilitated diffusion (periplasm)
   2-Acyl-sn-glycero-3-phosphoethanolamine (n-C18:1) [periplasm] → 2-Acyl-sn-glycero-3-phosphoethanolamine (n-C18:1) [cytosol]

14. 2-Acyl-sn-glycero-3-phosphoglycerol (n-C14:0) transporter via facilitated diffusion (periplasm)
   2-Acyl-sn-glycero-3-phosphoglycerol (n-C14:0) [periplasm] → 2-Acyl-sn-glycero-3-phosphoglycerol (n-C14:0) [cytosol]

15. 2-Acyl-sn-glycero-3-phosphoglycerol (n-C14:1) transporter via facilitated diffusion (periplasm)
   2-Acyl-sn-glycero-3-phosphoglycerol (n-C14:1) [periplasm] → 2-Acyl-sn-glycero-3-phosphoglycerol (n-C14:1) [cytosol]

16. 2-Acyl-sn-glycero-3-phosphoglycerol (n-C16:0) transporter via facilitated diffusion (periplasm)
   2-Acyl-sn-glycero-3-phosphoglycerol (n-C16:0) [periplasm] → 2-Acyl-sn-glycero-3-phosphoglycerol (n-C16:0) [cytosol]

17. 2-Acyl-sn-glycero-3-phosphoglycerol (n-C16:1) transporter via facilitated diffusion (periplasm)
   2-Acyl-sn-glycero-3-phosphoglycerol (n-C16:1) [periplasm] → 2-Acyl-sn-glycero-3-phosphoglycerol (n-C16:1) [cytosol]

18. 2-Acyl-sn-glycero-3-phosphoglycerol (n-C18:1) transporter via facilitated diffusion (periplasm)
   2-Acyl-sn-glycero-3-phosphoglycerol (n-C18:1) [periplasm] → 2-Acyl-sn-glycero-3-phosphoglycerol (n-C18:1) [cytosol]

19. 2DHGLCNkt tpp
   H+ [periplasm] + 2-Dehydro-D-gluconate [periplasm] → H+ [cytosol] + 2-Dehydro-D-gluconate [cytosol]

20. 4-hydroxybenzoaldehyde transport in via proton symport  (periplasm)
   H+ [periplasm] + 4-Hydroxybenzaldehyde [periplasm] → H+ [cytosol] + 4-Hydroxybenzaldehyde [cytosol]

21. 4 hydroxyphenylacetate transport in via proton symport periplasm
   H+ [periplasm] + 4-Hydroxyphenylacetate [periplasm] → H+ [cytosol] + 4-Hydroxyphenylacetate [cytosol]
   Genes: WP_084157857.1

22. Acetoacetate transport via proton symport  (periplasm)
   Acetoacetate [periplasm] + H+ [periplasm] ⇌ Acetoacetate [cytosol] + H+ [cytosol]
   Genes: WP_034642042.1

23. N-acetylmuramate transport via PEP:Pyr PTS (periplasm)
   Phosphoenolpyruvate [cytosol] + N-Acetylmuramate [periplasm] → N-acetylmuramate 6-phosphate [cytosol] + Pyruvate [cytosol]

24. Adenosine transport in via proton symport (periplasm)
   Adenosine [periplasm] + H+ [periplasm] ⇌ Adenosine [cytosol] + H+ [cytosol]
   Genes: WP_034634884.1 or WP_034634885.1

25. L-alanine transport in via proton symport (periplasm)
   L-Alanine [periplasm] + H+ [periplasm] → L-Alanine [cytosol] + H+ [cytosol]
   Genes: WP_034641573.1

26. Arginine/ornithine antiporter (periplasm)
   Ornithine [cytosol] + L-Arginine [periplasm] ⇌ L-Arginine [cytosol] + Ornithine [periplasm]
   Genes: WP_034641295.1

27. L-asparate transport via proton symport (3 H) (periplasm)
   L-Aspartate [periplasm] + 3 H+ [periplasm] → L-Aspartate [cytosol] + 3 H+ [cytosol]
   Genes: WP_034639112.1

28. L-aspartate transport in via proton symport (periplasm)
   L-Aspartate [periplasm] + H+ [periplasm] → L-Aspartate [cytosol] + H+ [cytosol]
   Genes: WP_034636534.1

29. Beta-alanine transport in via proton symport (periplasm)
   Beta-Alanine [periplasm] + H+ [periplasm] → Beta-Alanine [cytosol] + H+ [cytosol]
   Genes: WP_034641573.1

30. Butanol transport via proton symport (periplasm)
   H+ [periplasm] + Butanol [periplasm] ⇌ H+ [cytosol] + Butanol [cytosol]

31. Butyrate transport via proton symport, reversible (periplasm)
   Butyrate (n-C4:0) [periplasm] + H+ [periplasm] ⇌ Butyrate (n-C4:0) [cytosol] + H+ [cytosol]
   Genes: WP_034642042.1

32. Benzoate transport in via proton symport (periplasm)
   H+ [periplasm] + Benzoate [periplasm] → H+ [cytosol] + Benzoate [cytosol]
   Genes: WP_084157848.1

33. Catechol transport via diffusion   periplasm
   Catechol [periplasm] ⇌ Catechol [cytosol]

34. Cellobiose transport via PEPPyr PTS
   Phosphoenolpyruvate [cytosol] + Cellobiose [extracellular space] → Pyruvate [cytosol] + 6pgg c [cytosol]
   Genes: (WP_034635195.1 and WP_034635914.1 and WP_034635916.1) or (WP_034635187.1 and WP_034635195.1 and WP_034635197.1 and WP_034635914.1 and WP_034635916.1)

35. CITt kt
   Citrate [periplasm] + H+ [periplasm] → Citrate [cytosol] + H+ [cytosol]
   Genes: WP_034641669.1

36. CO2 transporter via diffusion (periplasm)
   CO2 [periplasm] ⇌ CO2 [cytosol]
   Genes: none (spontaneous)

37. L-carnitine outward transport (H+ antiport)
   L-Carnitine [periplasm] + H+ [periplasm] ⇌ L-Carnitine [cytosol] + H+ [cytosol]

38. Cytidine transport in via proton symport (periplasm)
   Cytidine [periplasm] + H+ [periplasm] ⇌ Cytidine [cytosol] + H+ [cytosol]
   Genes: WP_034634884.1 or WP_034634885.1

39. Deoxyadenosine transport in via proton symport (periplasm)
   Deoxyadenosine [periplasm] + H+ [periplasm] → Deoxyadenosine [cytosol] + H+ [cytosol]
   Genes: WP_034634884.1 or WP_034634885.1

40. D-alanine transport in via proton symport (periplasm)
   D-Alanine [periplasm] + H+ [periplasm] → D-Alanine [cytosol] + H+ [cytosol]
   Genes: WP_034641573.1

41. D-arabinose transport via proton antiport (periplasm)
   H+ [periplasm] + D Arabinose [cytosol] → H+ [cytosol] + D Arabinose [periplasm]
   Genes: WP_034634821.1 or WP_034641771.1

42. Deoxycytidine transport in via proton symport (periplasm)
   Deoxycytidine [periplasm] + H+ [periplasm] → Deoxycytidine [cytosol] + H+ [cytosol]
   Genes: WP_034634884.1 or WP_034634885.1

43. D-lactate transport via proton symport (periplasm)
   H+ [periplasm] + D-Lactate [periplasm] ⇌ H+ [cytosol] + D-Lactate [cytosol]
   Genes: WP_034635214.1

44. D-serine transport in via proton symport (periplasm)
   H+ [periplasm] + D-Serine [periplasm] → H+ [cytosol] + D-Serine [cytosol]
   Genes: WP_034641573.1

45. Deoxyuridine transport in via proton symport (periplasm)
   Deoxyuridine [periplasm] + H+ [periplasm] → Deoxyuridine [cytosol] + H+ [cytosol]
   Genes: WP_034634884.1 or WP_034634885.1

46. Ethanol reversible transport via diffusion (periplasm)
   Ethanol [periplasm] ⇌ Ethanol [cytosol]
   Genes: none (spontaneous)

47. Fatty-acid--CoA ligase (isovalerate transport via vectoral Co-A coupling)
   ATP [cytosol] + CoA [cytosol] + H+ [periplasm] + 3-Methylbutanoic acid [periplasm] → AMP [cytosol] + H+ [cytosol] + Diphosphate [cytosol] + Isovaleryl-CoA [cytosol]

48. Fumarate transport via proton symport (3 H) (periplasm)
   Fumarate [periplasm] + 3 H+ [periplasm] → Fumarate [cytosol] + 3 H+ [cytosol]
   Genes: WP_034639112.1

49. Succinate:fumarate antiporter (periplasm)
   Succinate [cytosol] + Fumarate [periplasm] ⇌ Fumarate [cytosol] + Succinate [periplasm]
   Genes: WP_034639112.1

50. Succintate transport via proton symport (3 H) (periplasm)
   3 H+ [periplasm] + Succinate [periplasm] → 3 H+ [cytosol] + Succinate [cytosol]
   Genes: WP_034639112.1

51. Citrate transport via succinate antiport (periplasm)
   Succinate [cytosol] + Citrate [periplasm] → Citrate [cytosol] + Succinate [periplasm]
   Genes: WP_034641347.1

52. D-gluconate transport via proton symport, reversible (periplasm)
   D-Gluconate [periplasm] + H+ [periplasm] ⇌ D-Gluconate [cytosol] + H+ [cytosol]
   Genes: WP_034641280.1

53. L-glutamate transport via proton symport, reversible (periplasm)
   L-Glutamate [periplasm] + H+ [periplasm] ⇌ L-Glutamate [cytosol] + H+ [cytosol]
   Genes: WP_034636534.1

54. Glycolate transport via proton symport, reversible (periplasm)
   Glycolate [periplasm] + H+ [periplasm] ⇌ Glycolate [cytosol] + H+ [cytosol]
   Genes: WP_034635214.1

55. Glycine transport in via proton symport (periplasm)
   Glycine [periplasm] + H+ [periplasm] → Glycine [cytosol] + H+ [cytosol]
   Genes: WP_034641573.1

56. Guanine transport in via proton symport (periplasm)
   Guanine [periplasm] + H+ [periplasm] → Guanine [cytosol] + H+ [cytosol]
   Genes: WP_034635973.1

57. H2O transport via diffusion (periplasm)
   H2O [periplasm] ⇌ H2O [cytosol]
   Genes: none (spontaneous)

58. Hydrogen transport diffusion (periplasm)
   H2 [periplasm] ⇌ H2 [cytosol]
   Genes: none (spontaneous)

59. Hexanoate transport via proton symport, reversible (periplasm)
   H+ [periplasm] + Hexanoate (n-C6:0) [periplasm] ⇌ H+ [cytosol] + Hexanoate (n-C6:0) [cytosol]
   Genes: WP_034642042.1

60. Hypoxanthine transport in via proton symport (periplasm)
   H+ [periplasm] + Hypoxanthine [periplasm] → H+ [cytosol] + Hypoxanthine [cytosol]
   Genes: WP_034635973.1

61. ICITt kt
   H+ [periplasm] + Isocitrate [periplasm] ⇌ H+ [cytosol] + Isocitrate [cytosol]
   Genes: WP_034641669.1

62. Inosine transport in via proton symport (periplasm)
   H+ [periplasm] + Inosine [periplasm] ⇌ H+ [cytosol] + Inosine [cytosol]

63. L-alanyl-L-glutamate transport in via proton symport (periplasm)
   L-alanine-L-glutamate [periplasm] + H+ [periplasm] → L-alanine-L-glutamate [cytosol] + H+ [cytosol]
   Genes: WP_034640838.1 or WP_034641755.1

64. Lactose transport via proton aniport (periplasm)
   Lactose [cytosol] + H+ [periplasm] → H+ [cytosol] + Lactose [periplasm]
   Genes: WP_034634821.1

65. L-lactate reversible transport via proton symport (periplasm)
   H+ [periplasm] + L-Lactate [periplasm] ⇌ H+ [cytosol] + L-Lactate [cytosol]
   Genes: WP_034635214.1

66. Malate transport via proton symport (3 H) (periplasm)
   3 H+ [periplasm] + L-Malate [periplasm] → 3 H+ [cytosol] + L-Malate [cytosol]
   Genes: WP_034639112.1

67. Methanol reversible transport via diffusion (periplasm)
   Methanol [periplasm] ⇌ Methanol [cytosol]
   Genes: none (spontaneous)

68. Nickel transport out via antiport (periplasm)
   Nickel [cytosol] + H+ [periplasm] + Potassium [periplasm] → H+ [cytosol] + Potassium [cytosol] + Nickel [periplasm]

69. Oxalate:Formate antiporter (periplasm)
   Formate [cytosol] + Oxalate [periplasm] ⇌ Oxalate [cytosol] + Formate [periplasm]

70. Phosphatidate transport via ABC system (n-C12:0, periplasm)
   ATP [cytosol] + H2O [cytosol] + 1,2-didodecanoyl-sn-glycerol 3-phosphate [cytosol] → ADP [cytosol] + H+ [cytosol] + Phosphate [cytosol] + 1,2-didodecanoyl-sn-glycerol 3-phosphate [periplasm]
   Genes: WP_034635091.1 or WP_034639194.1

71. Phosphatidate transport via ABC system (n-C14:0, periplasm)
   ATP [cytosol] + H2O [cytosol] + 1,2-ditetradecanoyl-sn-glycerol 3-phosphate [cytosol] → ADP [cytosol] + H+ [cytosol] + Phosphate [cytosol] + 1,2-ditetradecanoyl-sn-glycerol 3-phosphate [periplasm]
   Genes: WP_034635091.1 or WP_034639194.1

72. Phosphatidate transport via ABC system (n-C14:1, periplasm)
   ATP [cytosol] + H2O [cytosol] + 1,2-ditetradec-7-enoyl-sn-glycerol 3-phosphate [cytosol] → ADP [cytosol] + H+ [cytosol] + Phosphate [cytosol] + 1,2-ditetradec-7-enoyl-sn-glycerol 3-phosphate [periplasm]
   Genes: WP_034635091.1 or WP_034639194.1

73. Phosphatidate transport via ABC system (n-C16:1, periplasm)
   ATP [cytosol] + H2O [cytosol] + 1,2-dihexadec-9-enoyl-sn-glycerol 3-phosphate [cytosol] → ADP [cytosol] + H+ [cytosol] + Phosphate [cytosol] + 1,2-dihexadec-9-enoyl-sn-glycerol 3-phosphate [periplasm]
   Genes: WP_034635091.1 or WP_034639194.1

74. Phosphatidate transport via ABC system (n-C18:0, periplasm)
   ATP [cytosol] + H2O [cytosol] + 1,2-dioctadecanoyl-sn-glycerol 3-phosphate [cytosol] → ADP [cytosol] + H+ [cytosol] + Phosphate [cytosol] + 1,2-dioctadecanoyl-sn-glycerol 3-phosphate [periplasm]
   Genes: WP_034635091.1 or WP_034639194.1

75. Phosphatidate transport via ABC system (n-C18:1, periplasm)
   ATP [cytosol] + H2O [cytosol] + 1,2-dioctadec-11-enoyl-sn-glycerol 3-phosphate [cytosol] → ADP [cytosol] + H+ [cytosol] + Phosphate [cytosol] + 1,2-dioctadec-11-enoyl-sn-glycerol 3-phosphate [periplasm]
   Genes: WP_034635091.1 or WP_034639194.1

76. Phenylacetic acid transport via sodium symport MSF
   Sodium [periplasm] + Phenylacetic acid [periplasm] ⇌ Sodium [cytosol] + Phenylacetic acid [cytosol]

77. Phosphatidylethanolamine transport via ABC system (n-C12:0, periplasm)
   ATP [cytosol] + H2O [cytosol] + Phosphatidylethanolamine (didodecanoyl, n-C12:0) [cytosol] → ADP [cytosol] + H+ [cytosol] + Phosphate [cytosol] + Phosphatidylethanolamine (didodecanoyl, n-C12:0) [periplasm]
   Genes: WP_034635091.1 or WP_034639194.1

78. Phosphatidylethanolamine transport via ABC system (n-C14:0, periplasm)
   ATP [cytosol] + H2O [cytosol] + Phosphatidylethanolamine (ditetradecanoyl, n-C14:0) [cytosol] → ADP [cytosol] + H+ [cytosol] + Phosphate [cytosol] + Phosphatidylethanolamine (ditetradecanoyl, n-C14:0) [periplasm]
   Genes: WP_034635091.1 or WP_034639194.1

79. Phosphatidylethanolamine transport via ABC system (n-C14:1, periplasm)
   ATP [cytosol] + H2O [cytosol] + Phosphatidylethanolamine (ditetradec-7-enoyl, n-C14:1) [cytosol] → ADP [cytosol] + H+ [cytosol] + Phosphate [cytosol] + Phosphatidylethanolamine (ditetradec-7-enoyl, n-C14:1) [periplasm]
   Genes: WP_034635091.1 or WP_034639194.1

80. Phosphatidylethanolamine transport via ABC system (n-C16:0, periplasm)
   ATP [cytosol] + H2O [cytosol] + Phosphatidylethanolamine (dihexadecanoyl, n-C16:0) [cytosol] → ADP [cytosol] + H+ [cytosol] + Phosphate [cytosol] + Phosphatidylethanolamine (dihexadecanoyl, n-C16:0) [periplasm]
   Genes: WP_034635091.1 or WP_034639194.1

81. Phosphatidylethanolamine transport via ABC system (n-C16:1, periplasm)
   ATP [cytosol] + H2O [cytosol] + Phosphatidylethanolamine (dihexadec-9enoyl, n-C16:1) [cytosol] → ADP [cytosol] + H+ [cytosol] + Phosphate [cytosol] + Phosphatidylethanolamine (dihexadec-9enoyl, n-C16:1) [periplasm]
   Genes: WP_034635091.1 or WP_034639194.1

82. Phosphatidylethanolamine transport via ABC system (n-C18:0, periplasm)
   ATP [cytosol] + H2O [cytosol] + Phosphatidylethanolamine (dioctadecanoyl, n-C18:0) [cytosol] → ADP [cytosol] + H+ [cytosol] + Phosphate [cytosol] + Phosphatidylethanolamine (dioctadecanoyl, n-C18:0) [periplasm]
   Genes: WP_034635091.1 or WP_034639194.1

83. Phosphatidylethanolamine transport via ABC system (n-C18:1, periplasm)
   ATP [cytosol] + H2O [cytosol] + Phosphatidylethanolamine (dioctadec-11-enoyl, n-C18:1) [cytosol] → ADP [cytosol] + H+ [cytosol] + Phosphate [cytosol] + Phosphatidylethanolamine (dioctadec-11-enoyl, n-C18:1) [periplasm]
   Genes: WP_034635091.1 or WP_034639194.1

84. Phosphatidylglycerol transport via ABC system (n-C14:0, periplasm)
   ATP [cytosol] + H2O [cytosol] + Phosphatidylglycerol (ditetradecanoyl, n-C14:0) [cytosol] → ADP [cytosol] + H+ [cytosol] + Phosphate [cytosol] + Phosphatidylglycerol (ditetradecanoyl, n-C14:0) [periplasm]
   Genes: WP_034635091.1 or WP_034639194.1

85. Phosphatidylglycerol transport via ABC system (n-C14:1, periplasm)
   ATP [cytosol] + H2O [cytosol] + Phosphatidylglycerol (ditetradec-7-enoyl, n-C14:1) [cytosol] → ADP [cytosol] + H+ [cytosol] + Phosphate [cytosol] + Phosphatidylglycerol (ditetradec-7-enoyl, n-C14:1) [periplasm]
   Genes: WP_034635091.1 or WP_034639194.1

86. Phosphatidylglycerol transport via ABC system (n-C16:0, periplasm)
   ATP [cytosol] + H2O [cytosol] + Phosphatidylglycerol (dihexadecanoyl, n-C16:0) [cytosol] → ADP [cytosol] + H+ [cytosol] + Phosphate [cytosol] + Phosphatidylglycerol (dihexadecanoyl, n-C16:0) [periplasm]
   Genes: WP_034635091.1 or WP_034639194.1

87. Phosphatidylglycerol transport via ABC system (n-C16:1, periplasm)
   ATP [cytosol] + H2O [cytosol] + Phosphatidylglycerol (dihexadec-9-enoyl, n-C16:1) [cytosol] → ADP [cytosol] + H+ [cytosol] + Phosphate [cytosol] + Phosphatidylglycerol (dihexadec-9-enoyl, n-C16:1) [periplasm]
   Genes: WP_034635091.1 or WP_034639194.1

88. Phosphatidylglycerol transport via ABC system (n-C18:1, periplasm)
   ATP [cytosol] + H2O [cytosol] + Phosphatidylglycerol (dioctadec-11-enoyl, n-C18:1) [cytosol] → ADP [cytosol] + H+ [cytosol] + Phosphate [cytosol] + Phosphatidylglycerol (dioctadec-11-enoyl, n-C18:1) [periplasm]
   Genes: WP_034635091.1 or WP_034639194.1

89. Phosphatidylglycerophosphate transport via ABC system (n-C14:0, periplasm)
   ATP [cytosol] + H2O [cytosol] + Phosphatidylglycerophosphate (ditetradecanoyl, n-C14:0) [cytosol] → ADP [cytosol] + H+ [cytosol] + Phosphate [cytosol] + Phosphatidylglycerophosphate (ditetradecanoyl, n-C14:0) [periplasm]
   Genes: WP_034635091.1 or WP_034639194.1

90. Phosphatidylglycerophosphate transport via ABC system (n-C18:1, periplasm)
   ATP [cytosol] + H2O [cytosol] + Phosphatidylglycerophosphate (dioctadec-11-enoyl, n-C18:1) [cytosol] → ADP [cytosol] + H+ [cytosol] + Phosphate [cytosol] + Phosphatidylglycerophosphate (dioctadec-11-enoyl, n-C18:1) [periplasm]
   Genes: WP_034635091.1 or WP_034639194.1

91. Protoheme transport via ABC system (periplasm), EC 3.6.3.41
   ATP [cytosol] + H2O [cytosol] + Protoheme [cytosol] → ADP [cytosol] + H+ [cytosol] + Phosphate [cytosol] + Protoheme [periplasm]
   Genes: WP_034638666.1 and WP_034638667.1 and WP_034638671.1

92. Pantothenate sodium symporter (periplasm)
   Sodium [periplasm] + (R)-Pantothenate [periplasm] → Sodium [cytosol] + (R)-Pantothenate [cytosol]
   Genes: WP_034639971.1

93. H+/Propionate symporter (periplasm)
   H+ [periplasm] + Propionate (n-C3:0) [periplasm] → H+ [cytosol] + Propionate (n-C3:0) [cytosol]

94. D-ribose transport via ABC system (periplasm), EC 3.6.3.17
   ATP [cytosol] + H2O [cytosol] + D-Ribose [periplasm] → ADP [cytosol] + H+ [cytosol] + Phosphate [cytosol] + D-Ribose [cytosol]
   Genes: WP_034638425.1

95. Salicin transport via PEPPyr  periplasm
   Phosphoenolpyruvate [cytosol] + Salicin [periplasm] → Pyruvate [cytosol] + Salicin 6-phosphate [cytosol]

96. L-serine via sodium symport (periplasm)
   Sodium [periplasm] + L-Serine [periplasm] → Sodium [cytosol] + L-Serine [cytosol]
   Genes: WP_034644301.1

97. Shikimate transport in via proton symport (periplasm)
   H+ [periplasm] + Shikimate [periplasm] → H+ [cytosol] + Shikimate [cytosol]
   Genes: WP_034637927.1

98. Spermidine transport out via proton antiport (periplasm)
   Spermidine [cytosol] + H+ [periplasm] → H+ [cytosol] + Spermidine [periplasm]
   Genes: WP_034638372.1 and WP_034638911.1

99. Taurine transport via ABC system (periplasm), EC 3.6.3.36
   ATP [cytosol] + H2O [cytosol] + Taurine [periplasm] → ADP [cytosol] + H+ [cytosol] + Phosphate [cytosol] + Taurine [cytosol]

100. Thymidine transport in via proton symport (periplasm)
   H+ [periplasm] + Thymidine [periplasm] ⇌ H+ [cytosol] + Thymidine [cytosol]
   Genes: WP_034634884.1 or WP_034634885.1

101. L-threonine reversible transport via proton symport (periplasm)
   H+ [periplasm] + L-Threonine [periplasm] ⇌ H+ [cytosol] + L-Threonine [cytosol]

102. L-threonine  via sodium symport (periplasm)
   Sodium [periplasm] + L-Threonine [periplasm] → Sodium [cytosol] + L-Threonine [cytosol]
   Genes: WP_034644301.1

103. Toluene transport via diffusion
   Toluene [periplasm] ⇌ Toluene [cytosol]

104. UHBZ1t LPAREN pp RPAREN
   H+ [periplasm] + 4-Hydroxybenzoate [periplasm] ⇌ 4-Hydroxybenzoate [cytosol] + H+ [cytosol]

105. Uridine transport in via proton symport (periplasm)
   H+ [periplasm] + Uridine [periplasm] ⇌ H+ [cytosol] + Uridine [cytosol]
   Genes: WP_034634884.1 or WP_034634885.1

106. Xanthosine transport via proton symport (periplasm)
   H+ [periplasm] + Xanthosine [periplasm] ⇌ H+ [cytosol] + Xanthosine [cytosol]

107. L-cysteine export via ABC system (cytoplasm to periplasm), EC 3.6.3.21
   ATP [cytosol] + L-Cysteine [cytosol] + H2O [cytosol] → ADP [cytosol] + H+ [cytosol] + Phosphate [cytosol] + L-Cysteine [periplasm]
   Genes: WP_034640354.1 and WP_034640356.1

108. L-cysteine uptake via ABC system (periplasm), EC 3.6.3.21
   ATP [cytosol] + H2O [cytosol] + L-Cysteine [periplasm] → ADP [cytosol] + L-Cysteine [cytosol] + H+ [cytosol] + Phosphate [cytosol]
   Genes: WP_034639091.1 and WP_034639092.1 and WP_034639094.1

109. L-cysteine export via facilitated transport
   L-Cysteine [cytosol] → L-Cysteine [periplasm]
   Genes: WP_034635759.1

110. Glutathione export via ABC system (cytoplasm to periplasm)
   ATP [cytosol] + Reduced glutathione [cytosol] + H2O [cytosol] → ADP [cytosol] + H+ [cytosol] + Phosphate [cytosol] + Reduced glutathione [periplasm]
   Genes: WP_034640089.1 or (WP_034640354.1 and WP_034640356.1)

111. Reduced glutathione via ABC system (periplasm)
   ATP [cytosol] + H2O [cytosol] + Reduced glutathione [periplasm] → ADP [cytosol] + Reduced glutathione [cytosol] + H+ [cytosol] + Phosphate [cytosol]
   Genes: WP_034637538.1 and WP_034639324.1 and WP_034641910.1 and WP_034641912.1

112. L-lysine transport in via proton symport (periplasm)
   H+ [periplasm] + L-Lysine [periplasm] → H+ [cytosol] + L-Lysine [cytosol]
   Genes: WP_034644327.1

113. L-lysine transport out via proton antiport (cytoplasm to periplasm)
   L-Lysine [cytosol] + H+ [periplasm] → H+ [cytosol] + L-Lysine [periplasm]
   Genes: WP_034643429.1

114. Melibiose transport in via symport (periplasm)
   H+ [periplasm] + Melibiose [periplasm] → H+ [cytosol] + Melibiose [cytosol]

115. Melibiose transport in via antiport (periplasm)
   Melibiose [cytosol] + H+ [periplasm] → H+ [cytosol] + Melibiose [periplasm]
   Genes: WP_034634821.1